Tricarboxylic acid cycle in Velocimicrobium porci

Class: Carbohydrate metabolism. Proteins placed by automatic annotation (unreviewed entries).

Sub-pathway: isocitrate from oxaloacetate
Step 1 of 2: citrate synthase (unknown stereospecificity) (EC 2.3.3.16); citrate (Si)-synthase (EC 2.3.3.1). Genes: FYJ58_08160 (A0A6L5XZ07)
  oxaloacetate + acetyl-CoA + H2O = citrate + CoA + H(+) [RHEA:16845]

Not placed at a step:
Other members. Genes: FYJ58_05575 (A0A6L5XWY3)
